Pathway: Cysteine and methionine metabolism - Citrifermentans bremense
KEGG pathway gbn00270
Organism: Citrifermentans bremense (Prokaryotes > Bacteria > Thermodesulfobacteriota > Citrifermentans)
The steps and any description are KEGG's general ones. This genome's genes are matched to them by orthology.
Class: Metabolism > Amino acid metabolism

Cysteine biosynthesis, serine => cysteine (module M00021, complete in this genome)
1. L-Serine <=> O-Acetyl-L-serine. L-Serine + Acetyl-CoA <=> O-Acetyl-L-serine + CoA (R00586, EC 2.3.1.30). Catalysed by serine O-acetyltransferase: cysE-1 (GEOBRER4_25090).
2. O-Acetyl-L-serine + Hydrogen sulfide => L-Cysteine. O-Acetyl-L-serine + Hydrogen sulfide <=> L-Cysteine + Acetate (R00897, EC 2.5.1.47). Catalysed by cysteine synthase: GEOBRER4_24390.

Methionine biosynthesis, aspartate => homoserine => methionine (module M00017, partly present)
1. L-Aspartate => 4-Phospho-L-aspartate. Reaction R00480. No gene is listed for this step.
2. 4-Phospho-L-aspartate => L-Aspartate 4-semialdehyde. L-Aspartate 4-semialdehyde + Orthophosphate + NADP+ <=> 4-Phospho-L-aspartate + NADPH + H+ (R02291, EC 1.2.1.11). Catalysed by aspartate-semialdehyde dehydrogenase: asd_1 (GEOBRER4_32270), asd_2 (GEOBRER4_32280).
3. L-Aspartate 4-semialdehyde <=> L-Homoserine. L-Homoserine + NAD+ <=> L-Aspartate 4-semialdehyde + NADH + H+ (R01773, EC 1.1.1.3). Catalysed by homoserine dehydrogenase: hom (GEOBRER4_11820). Alternatively: L-Homoserine + NADP+ <=> L-Aspartate 4-semialdehyde + NADPH + H+ (R01775, EC 1.1.1.3). Catalysed by homoserine dehydrogenase: hom.
4. L-Homoserine <=> O-Succinyl-L-homoserine. Succinyl-CoA + L-Homoserine <=> CoA + O-Succinyl-L-homoserine (R01777, EC 2.3.1.46). Catalysed by homoserine O-acetyltransferase/O-succinyltransferase: metX (GEOBRER4_03310).
5. O-Succinyl-L-homoserine => L-Cystathionine. O-Succinyl-L-homoserine + L-Cysteine <=> L-Cystathionine + Succinate (R03260, EC 2.5.1.48). Catalysed by cystathionine gamma-synthase: metC-1 (GEOBRER4_20760).
6. From the product of step 3: L-Homoserine => O-Phospho-L-homoserine. Reaction R01771. No gene is listed for this step.
7. O-Phospho-L-homoserine => L-Cystathionine. Reaction R13363. No gene is listed for this step.
8. L-Cystathionine => L-Homocysteine. L-Cystathionine + H2O <=> L-Homocysteine + Ammonia + Pyruvate (R01286, EC 4.4.1.13). Catalysed by cysteine-S-conjugate beta-lyase: metC-2 (GEOBRER4_20770); cysteine-S-conjugate beta-lyase: GEOBRER4_00540.
9. L-Homocysteine => L-Methionine. 5-Methyltetrahydrofolate + L-Homocysteine <=> Tetrahydrofolate + L-Methionine (R00946, EC 2.1.1.13). Catalysed by 5-methyltetrahydrofolate--homocysteine methyltransferase: metH (GEOBRER4_02730); methionine synthase / methylenetetrahydrofolate reductase (NADH): metF-2 (GEOBRER4_06190).

Methionine degradation (module M00035, partly present)
1. L-Methionine => S-Adenosyl-L-methionine. Orthophosphate + Diphosphate + S-Adenosyl-L-methionine <=> ATP + L-Methionine + H2O (R00177, EC 2.5.1.6). Catalysed by S-adenosylmethionine synthetase: metK-2 (GEOBRER4_09320), metK (GEOBRER4_27850).
2. S-Adenosyl-L-methionine => S-Adenosyl-L-homocysteine. Reaction R04858. No gene is listed for this step.
3. S-Adenosyl-L-homocysteine => L-Homocysteine. S-Adenosyl-L-homocysteine + H2O <=> Adenosine + L-Homocysteine (R00192, EC 3.13.2.1). Catalysed by adenosylhomocysteinase: ahcY (GEOBRER4_27800).
4. L-Serine + L-Homocysteine => L-Cystathionine. Reaction R01290. No gene is listed for this step.

Further reactions
* 5'-Methylthioadenosine => 5-Methylthio-D-ribose. 5'-Methylthioadenosine + H2O <=> Adenine + 5-Methylthio-D-ribose (R01401, EC 3.2.2.9). Catalysed by adenosylhomocysteine nucleosidase: GEOBRER4_32570.
* 5'-Methylthioadenosine => S-Methyl-5-thio-D-ribose 1-phosphate. 5'-Methylthioadenosine + Orthophosphate <=> Adenine + S-Methyl-5-thio-D-ribose 1-phosphate (R01402, EC 2.4.2.28). Catalysed by 5'-methylthioadenosine phosphorylase: mtnP (GEOBRER4_24970).
* S-Methyl-5-thio-D-ribose 1-phosphate <=> S-Methyl-5-thio-D-ribulose 1-phosphate (R04420, EC 5.3.1.23). Catalysed by methylthioribose-1-phosphate isomerase: mtnA (GEOBRER4_35490).
* S-Adenosyl-L-homocysteine => S-Ribosyl-L-homocysteine. S-Adenosyl-L-homocysteine + H2O <=> S-Ribosyl-L-homocysteine + Adenine (R00194, EC 3.2.2.9). Catalysed by adenosylhomocysteine nucleosidase: GEOBRER4_32570.
* L-Homoserine => O-Acetyl-L-homoserine. Acetyl-CoA + L-Homoserine <=> CoA + O-Acetyl-L-homoserine (R01776, EC 2.3.1.31). Catalysed by homoserine O-acetyltransferase/O-succinyltransferase: metX.
* O-Acetyl-L-homoserine => L-Homocysteine. O-Acetyl-L-homoserine + Thiosulfate + Thioredoxin + H+ <=> L-Homocysteine + Sulfite + Thioredoxin disulfide + Acetate (R02026). Catalysed by cystathionine gamma-synthase: metC-1.
* O-Acetyl-L-homoserine => L-Cystathionine. O-Acetyl-L-homoserine + L-Cysteine <=> L-Cystathionine + Acetate (R03217, EC 2.5.1.48). Catalysed by cystathionine gamma-synthase: metC-1.
* O-Succinyl-L-homoserine => 2-Oxobutanoate. O-Succinyl-L-homoserine + H2O <=> 2-Oxobutanoate + Succinate + Ammonia (R00999, EC 2.5.1.48). Catalysed by cystathionine gamma-synthase: metC-1.
* 2-Oxobutanoate <=> (S)-2-Aminobutanoate. (S)-2-Aminobutanoate + 2-Oxoglutarate <=> 2-Oxobutanoate + L-Glutamate (R10991, EC 2.6.1.42). Catalysed by branched-chain amino acid aminotransferase: ilvE (GEOBRER4_05780).
* O-Succinyl-L-homoserine => L-Homocysteine. O-Succinyl-L-homoserine + Hydrogen sulfide <=> L-Homocysteine + Succinate (R01288, EC 2.5.1.48). Catalysed by cystathionine gamma-synthase: metC-1.
* L-Cysteine <=> Pyruvate. L-Cysteine + H2O <=> Hydrogen sulfide + Pyruvate + Ammonia (R00782, EC 4.4.1.13). Catalysed by cysteine-S-conjugate beta-lyase: metC-2; cysteine-S-conjugate beta-lyase: GEOBRER4_00540.
* Mercaptopyruvate => Pyruvate. Mercaptopyruvate + Thioredoxin <=> Hydrogen sulfide + Pyruvate + Thioredoxin disulfide (R03105, EC 2.8.1.2). Catalysed by thiosulfate/3-mercaptopyruvate sulfurtransferase: GEOBRER4_12030.
* L-Cystine => Thiocysteine. L-Cystine + H2O <=> Pyruvate + Ammonia + Thiocysteine (R02408, EC 4.4.1.13). Catalysed by cysteine-S-conjugate beta-lyase: metC-2; cysteine-S-conjugate beta-lyase: GEOBRER4_00540.
* 3-Phosphonooxypyruvate <=> 3-Phospho-D-glycerate. 3-Phospho-D-glycerate + NAD+ <=> 3-Phosphonooxypyruvate + NADH + H+ (R01513, EC 1.1.1.95). Catalysed by D-3-phosphoglycerate dehydrogenase / 2-oxoglutarate reductase: serA (GEOBRER4_17810).
* O-Phospho-L-serine => L-Cysteine. O-Phospho-L-serine + Hydrogen sulfide <=> L-Cysteine + Orthophosphate (R07274, EC 2.5.1.47). Catalysed by cysteine synthase: GEOBRER4_24390.
* O-Acetyl-L-serine => S-Sulfo-L-cysteine. O-Acetyl-L-serine + Thiosulfate <=> S-Sulfo-L-cysteine + Acetate (R03132, EC 2.5.1.144). Catalysed by S-sulfo-L-cysteine synthase (O-acetyl-L-serine-dependent): cysM (GEOBRER4_10410).
* (2R)-3-Sulfolactate <=> 3-Sulfopyruvate. (2R)-3-Sulfolactate + NAD+ <=> 3-Sulfopyruvate + NADH + H+ (R07136, EC 1.1.1.37). Catalysed by malate dehydrogenase: mdh (GEOBRER4_12980).

Modules complete in this genome
* Cysteine biosynthesis, serine => cysteine (M00021)
